LPS lipid A biosynthesis in Limimonas halophila

Class: Bacterial outer membrane biogenesis. Proteins placed by automatic annotation (unreviewed entries).

Member: UDP-N-acetylglucosamine diphosphorylase (EC 2.7.7.23); glucosamine-1-phosphate N-acetyltransferase (EC 2.3.1.157). Genes: glmU (SAMN05216241_104119, A0A1G7QRS5)
  N-acetyl-alpha-D-glucosamine 1-phosphate + UTP + H(+) = UDP-N-acetyl-alpha-D-glucosamine + diphosphate [RHEA:13509]
  alpha-D-glucosamine 1-phosphate + acetyl-CoA = N-acetyl-alpha-D-glucosamine 1-phosphate + CoA + H(+) [RHEA:13725]
